# Cell wall organisation > pectin > rhamnogalacturonan I > modification and degradation

Organism: Triticum aestivum
Source: MapMan bin assignment (PLAZA 5.0)

Cell wall organisation > pectin > rhamnogalacturonan I > modification and degradation > rhamnogalacturonan-I galactose oxidase (RUBY) (3):
LOC123085336, LOC123094987, LOC123100064

Cell wall organisation > pectin > rhamnogalacturonan I > modification and degradation > rhamnogalacturonan-I O-acetyltransferase (TBL) (8):
LOC123180074 LOC123189701 LOC123105996 LOC123187882 LOC123111198 LOC123180075 LOC123053841 LOC123041614

Cell wall organisation > pectin > rhamnogalacturonan I > modification and degradation > beta-galactosidase (BGAL) (32):
- LOC123056900 (beta-galactosidase 7)
- LOC123061350 (beta-galactosidase 2)
- LOC123062774 (beta-galactosidase 7)
- LOC123064876 (beta-galactosidase 8)
- LOC123071107 (beta-galactosidase 1)
- LOC123078451 (beta-galactosidase 2)
- LOC123079944 (beta-galactosidase 7)
- LOC123084820 (beta-galactosidase 5)
- LOC123092723 (beta-galactosidase 6)
- LOC123093264 (beta-galactosidase 5)
- LOC123098019 (beta-galactosidase 6)
- LOC123098531 (beta-galactosidase 5)
- LOC123103132 (beta-galactosidase 15)
- LOC123103811 (beta-galactosidase 1)
- LOC123104616 (beta-galactosidase 12)
- LOC123112887 (beta-galactosidase 12)
- LOC123120406 (beta-galactosidase 15)
- LOC123122394 (beta-galactosidase 12)
- LOC123127316 (beta-galactosidase 4)
- LOC123134294 (beta-galactosidase 7)
- LOC123136993 (beta-galactosidase 4)
- LOC123142395 (beta-galactosidase 8)
- LOC123144393 (beta-galactosidase 4)
- LOC123148048 (beta-galactosidase 9)
- LOC123159577 (beta-galactosidase 9)
- LOC123162765 (beta-galactosidase 1)
- LOC123162857 (beta-galactosidase 11)
- LOC123165480 (beta-galactosidase 9)
- LOC123170355 (beta-galactosidase 11)
- LOC123182106 (beta-galactosidase 7)
- LOC123182804 (beta-galactosidase 8)
- TraesCS3B03G1031800

Cell wall organisation > pectin > rhamnogalacturonan I > modification and degradation > alpha-L-arabinofuranosidase activities (43):
LOC123075607, LOC123099788, LOC123120439, LOC123098304, LOC123053916, LOC123085717, LOC123097626, LOC123111290, LOC123066580, LOC123096592, LOC123187423, LOC123189807, LOC123046037, LOC123096096, LOC123043625, LOC123054987, LOC123086399, LOC123091616, LOC123091095, LOC123103087, TraesCS4D03G0037800, LOC123094687, LOC123085033, LOC123094721, LOC123086223,
LOC123048656, LOC123092288, LOC123086884, LOC123047180, LOC123086242, LOC123127901, LOC542807, LOC123190838, LOC123089895, LOC123096548, LOC123083968, LOC123137732, LOC123138193, LOC123091621, LOC123096840, LOC123093020, LOC123144993, LOC123086376

Cell wall organisation > pectin > rhamnogalacturonan I > modification and degradation > glycosyltransferase (MUCI70) (6):
- LOC123141727 (probable hexosyltransferase MUCI70)
- LOC123063411 (probable hexosyltransferase MUCI70)
- LOC123182754 (probable hexosyltransferase MUCI70)
- LOC123064611 (probable hexosyltransferase MUCI70)
- LOC123182657 (probable hexosyltransferase MUCI70)
- LOC123140418 (probable hexosyltransferase MUCI70)

Identifier: 21.3.2.2
Parent bin: Cell wall organisation > pectin > rhamnogalacturonan I
Child terms with annotated genes: Cell wall organisation > pectin > rhamnogalacturonan I > modification and degradation > rhamnogalacturonan-I galactose oxidase (RUBY) (3); Cell wall organisation > pectin > rhamnogalacturonan I > modification and degradation > rhamnogalacturonan-I O-acetyltransferase (TBL) (8); Cell wall organisation > pectin > rhamnogalacturonan I > modification and degradation > beta-galactosidase (BGAL) (32); Cell wall organisation > pectin > rhamnogalacturonan I > modification and degradation > alpha-L-arabinofuranosidase activities (43); Cell wall organisation > pectin > rhamnogalacturonan I > modification and degradation > glycosyltransferase (MUCI70) (6)
